Organism: Brassica rapa
Source: MapMan bin assignment (PLAZA 5.0)

Citrate synthase (5):
BraA05t19314Z, BraA07t30079Z, BraA09t40572Z, BraA09t40571Z, BraA04t15967Z

Aconitase (6):
BraA08t34017Z, BraA06t24017Z, BraA08t34112Z, BraA03t13602Z, BraA07t28436Z, BraA01t00270Z

Isocitrate lyase (2):
BraA05t21584Z BraA03t13397Z

Malate synthase (1):
BraA02t04789Z

Peroxisomal NAD-dependent malate dehydrogenase (3):
BraA10t44823Z BraA04t17357Z BraA02t04994Z

Acetate-malate shunt (1):
BraA05t22098Z

MapMan bin: Lipid metabolism > lipid degradation > fatty acid degradation > glyoxylate cycle
Identifier: 5.7.3.6
Parent bin: Lipid metabolism > lipid degradation > fatty acid degradation
Child terms with annotated genes: Lipid metabolism > lipid degradation > fatty acid degradation > glyoxylate cycle > citrate synthase (5); Lipid metabolism > lipid degradation > fatty acid degradation > glyoxylate cycle > aconitase (6); Lipid metabolism > lipid degradation > fatty acid degradation > glyoxylate cycle > isocitrate lyase (2); Lipid metabolism > lipid degradation > fatty acid degradation > glyoxylate cycle > malate synthase (1); Lipid metabolism > lipid degradation > fatty acid degradation > glyoxylate cycle > peroxisomal NAD-dependent malate dehydrogenase (3); Lipid metabolism > lipid degradation > fatty acid degradation > glyoxylate cycle > acetate-malate shunt (1)
